Pathway: Viral life cycle - HIV-1 - Simplicispira suum
KEGG pathway simp03250
Organism: Simplicispira suum (Prokaryotes > Bacteria > Betaproteobacteria > Simplicispira)
The steps and any description are KEGG's general ones. This genome's genes are matched to them by orthology.
Class: Genetic Information Processing > Information processing in viruses

Genes:
C6571_01445: peptidylprolyl isomerase [K03767; EC 5.2.1.8]
